EMBL GEMs Hydrogenimonas thermophila EP1 55 1: Nucleotide Salvage Pathway
Organism: Hydrogenimonas thermophila EP1 55 1
56 reactions and 38 genes.
The model file names no subsystems; reactions are grouped by the subsystem or pathway that their identifiers have in BiGG, VMH, KEGG or MetaCyc, so a group may be only a fragment of its pathway.

reaction | equation | compartment | EC | gene rule | PMID
Adenylate kinase | AMP + ATP <=> 2 ADP | cytosol | 2.7.4.3 | WP_092911880.1 | -
Adentylate kinase (GTP) | AMP + GTP <=> ADP + GDP | cytosol | 2.7.4.4 | WP_092912195.1 | -
Adenylate cyclase | ATP => CAMP + Diphosphate | cytosol | 4.6.1.1 | WP_092912082.1 or WP_092912228.1 | -
3',5'-cyclic-nucleotide phosphodiesterase | CAMP + H2O => AMP + H+ | cytosol | 3.1.4.53 | WP_092913333.1 or WP_092913368.1 | -
Adenine phosphoribosyltransferase | Adenine + 5-Phospho-alpha-D-ribose 1-diphosphate => AMP + Diphosphate | cytosol | 2.4.2.8 | WP_092913172.1 | -
Ap4A synthetase | 2 ATP + H+ => P1,P4-Bis(5'-adenosyl) tetraphosphate + Diphosphate | cytosol | 2.7.7 | WP_092911220.1 | -
Ap4A hydrolase | P1,P4-Bis(5'-adenosyl) tetraphosphate + H2O => 2 ADP + 2 H+ | cytosol | 3.6.1.41 | - | -
ATP amine hydrolysis (spontaneous) | ATP + H+ + H2O => ITP + Ammonium | cytosol | 3.5.4.18 | none (spontaneous) | -
Nucleoside triphosphate pyrophosphorylase (itp) | H2O + ITP => H+ + IMP + Diphosphate | cytosol | 3.6.1.8 | WP_092913195.1 | -
5'-nucleotidase (IMP) | H2O + IMP => Inosine + Phosphate | cytosol | 3.1.3.5 | WP_092912318.1 | -
Insosine kinase | ATP + Inosine => ADP + H+ + IMP | cytosol | 2.7.1.73 | - | -
Deoxyadenylate kinase | ATP + DAMP <=> ADP + DADP | cytosol | 2.7.4.3 | WP_092911880.1 or WP_092913137.1 | -
Nucleoside-diphosphate kinase (ATP:dADP) | ATP + DADP <=> ADP + DATP | cytosol | 2.7.4.6 | WP_092912435.1 | -
Diguanylate cyclase | 2 GTP => 2 Diphosphate + Cyclic diguanosine monophosphate | cytosol | - | WP_092910900.1 or WP_092911226.1 or WP_092911262.1 or WP_092911516.1 or WP_092912216.1 or WP_092912219.1 or WP_092912237.1 or WP_092912788.1 or WP_092912827.1 or WP_092912965.1 or WP_092913217.1 or WP_092913959.1 or WP_092914138.1 or WP_092914142.1 | -
GTP diphosphohydrolase | GTP + 2 H2O => GMP + 2 H+ + 2 Phosphate | cytosol | 3.6.1.5 | WP_092912355.1 | -
Guanylate kinase (GMP:ATP) | ATP + GMP <=> ADP + GDP | cytosol | 2.7.4.8 | WP_092912195.1 | -
5'-nucleotidase (GMP) | GMP + H2O => Guanosine + Phosphate | cytosol | 3.1.3.5 | WP_092912318.1 | -
Purine-nucleoside phosphorylase (Guanosine) | Guanosine + Phosphate <=> Guanine + Alpha-D-Ribose 1-phosphate | cytosol | 2.4.2.15 | - | -
Guanine phosphoribosyltransferase | Guanine + 5-Phospho-alpha-D-ribose 1-diphosphate => GMP + Diphosphate | cytosol | 2.4.2.8 | WP_092913938.1 | -
GTP amine hydrolysis (spontaneous) | GTP + H+ + H2O => Ammonium + XTP | cytosol | - | none (spontaneous) | -
Nucleoside triphosphate pyrophosphorylase (xtp) | H2O + XTP => H+ + Diphosphate + Xanthosine 5'-phosphate | cytosol | 3.6.1.66 | WP_092913195.1 | -
5'-nucleotidase (XMP) | H2O + Xanthosine 5'-phosphate => Phosphate + Xanthosine | cytosol | 3.1.3.5 | WP_092912318.1 | -
Guanylate cyclase | GTP => 3',5'-Cyclic GMP + Diphosphate | cytosol | 4.6.1.2 | WP_092912082.1 or WP_092912228.1 | -
3',5'-cyclic-nucleotide phosphodiesterase | 3',5'-Cyclic GMP + H2O => GMP + H+ | cytosol | 3.1.4.35 | WP_092913333.1 | -
Hypoxanthine dehydrogenase | H2O + Hypoxanthine + NAD+ => H+ + NADH + Xanthine | cytosol | 1.17.1.4 | - | -
Xanthine phosphoribosyltransferase | 5-Phospho-alpha-D-ribose 1-diphosphate + Xanthine => Diphosphate + Xanthosine 5'-phosphate | cytosol | 2.4.2.8 | WP_092913938.1 | -
Hypoxanthine phosphoribosyltransferase (Hypoxanthine) | Hypoxanthine + 5-Phospho-alpha-D-ribose 1-diphosphate => IMP + Diphosphate | cytosol | 2.4.2.8 | WP_092913938.1 | -
Linear diguanylate phosphodiesterase | H2O + 5-Phosphoguanylyl(3->5)guanosine => 2 GMP + H+ | cytosol | - | - | -
Nucleoside-diphosphate kinase (ATP:GDP) | ATP + GDP <=> ADP + GTP | cytosol | 2.7.4.6 | WP_092912435.1 | -
Nucleoside-diphosphate kinase (ATP:UDP) | ATP + UDP <=> ADP + UTP | cytosol | 2.7.4.6 | WP_092912435.1 | -
Ribonucleoside triphosphate reductase  UTP | Reduced thioredoxin + UTP => DUTP + H2O + Oxidized thioredoxin | cytosol | 1.17.4.2 | WP_092911804.1 or WP_092912347.1 | -
Nucleoside-diphosphate kinase (ATP:dUDP) | ATP + DUDP <=> ADP + DUTP | cytosol | 2.7.4.6 | WP_092912435.1 | -
Nucleoside-diphosphate kinase (ATP:CDP) | ATP + CDP <=> ADP + CTP | cytosol | 2.7.4.6 | WP_092912435.1 | -
Ribonucleoside triphosphate reductase  CTP | CTP + Reduced thioredoxin => DCTP + H2O + Oxidized thioredoxin | cytosol | 1.17.4.2 | WP_092911804.1 or WP_092912347.1 | -
DCTP deaminase | DCTP + H+ + H2O => DUTP + Ammonium | cytosol | 3.5.4.13 | WP_092910495.1 | -
Nucleoside-diphosphate kinase (ATP:dCDP) | ATP + DCDP <=> ADP + DCTP | cytosol | 2.7.4.6 | WP_092912435.1 | -
Nicotinate-nucleotide adenylyltransferase | ATP + H+ + Nicotinate D-ribonucleotide <=> Deamino-NAD+ + Diphosphate | cytosol | 2.7.7.18 | WP_092912190.1 | -
5'-nucleotidase (CMP) | CMP + H2O => Cytidine + Phosphate | cytosol | 3.1.3.91 | WP_092912318.1 | -
Cytidine kinase (GTP) | Cytidine + GTP => CMP + GDP + H+ | cytosol | 2.7.1.48 | - | -
5'-nucleotidase (AMP) | AMP + H2O => Adenosine + Phosphate | cytosol | 3.1.3.5 | WP_092912318.1 | -
Adenosine deaminase | Adenosine + H+ + H2O => Inosine + Ammonium | cytosol | 3.5.4.4 | WP_092910677.1 | -
Ribonucleoside-diphosphate reductase (ADP) | ADP + Reduced thioredoxin => DADP + H2O + Oxidized thioredoxin | cytosol | 1.17.4.1 | WP_092911165.1 or (WP_092910447.1 and WP_092910647.1) | -
Ribonucleoside-diphosphate reductase (GDP) | GDP + Reduced thioredoxin => DGDP + H2O + Oxidized thioredoxin | cytosol | 1.17.4.1 | WP_092911165.1 or (WP_092910447.1 and WP_092910647.1) | -
Nucleoside-diphosphate kinase (ATP:dGDP) | ATP + DGDP <=> ADP + DGTP | cytosol | 2.7.4.6 | WP_092912435.1 | -
Ribonucleoside-diphosphate reductase (CDP) | CDP + Reduced thioredoxin => DCDP + H2O + Oxidized thioredoxin | cytosol | 1.17.4.1 | WP_092911165.1 or (WP_092910447.1 and WP_092910647.1) | -
Ribonucleoside-diphosphate reductase (UDP) | Reduced thioredoxin + UDP => DUDP + H2O + Oxidized thioredoxin | cytosol | 1.17.4.1 | WP_092911165.1 or (WP_092910447.1 and WP_092910647.1) | -
Uridylate kinase (dUMP) | ATP + DUMP <=> ADP + DUDP | cytosol | 2.7.4.9 | WP_092912417.1 | -
Ribonucleoside triphosphate reductase  ATP | ATP + Reduced thioredoxin => DATP + H2O + Oxidized thioredoxin | cytosol | 1.17.4.2 | WP_092911804.1 or WP_092912347.1 | -
Ribonucleoside triphosphate reductase  GTP | GTP + Reduced thioredoxin => DGTP + H2O + Oxidized thioredoxin | cytosol | 1.17.4.2 | WP_092911804.1 or WP_092912347.1 | -
DTMP kinase | ATP + DTMP <=> ADP + DTDP | cytosol | 2.7.4.9 | WP_092912417.1 | -
Nucleoside-diphosphate kinase (ATP:dTDP) | ATP + DTDP <=> ADP + DTTP | cytosol | 2.7.4.6 | WP_092912435.1 | -
5'-nucleotidase (UMP) | H2O + UMP => Phosphate + Uridine | cytosol | 3.1.3.5 | WP_092912318.1 | -
Uridine kinase (GTP:Uridine) | GTP + Uridine => GDP + H+ + UMP | cytosol | 2.7.1.48 | - | -
UMP kinase | ATP + UMP <=> ADP + UDP | cytosol | 2.7.4.4 | WP_092911895.1 | -
5'-nucleotidase (dTMP) | DTMP + H2O => Phosphate + Thymidine | cytosol | 3.1.3.89 | - | -
Thymidine kinase (ATP:thymidine) | ATP + Thymidine => ADP + DTMP + H+ | cytosol | 2.7.1.21 | WP_092912417.1 | -